One subsystem of EMBL GEMs Acidovorax temperans KY4, a genome-scale metabolic model of Acidovorax temperans KY4: 12 reactions and 9 genes.
The model file names no subsystems; reactions are grouped by the subsystem or pathway that their identifiers have in BiGG, VMH, KEGG or MetaCyc, so a group may be only a fragment of its pathway.

- Sedoheptulose 1,7-bisphosphate <-> Dihydroxyacetone phosphate + D-Erythrose 4-phosphate in the cytosol. Sedoheptulose 1,7-bisphosphate D-glyceraldehyde-3-phosphate-lyase (EC 4.1.2.13), encoded by WP_044399036.1.
- Glyceraldehyde 3-phosphate + Sedoheptulose 7-phosphate <-> D-Erythrose 4-phosphate + D-Fructose 6-phosphate in the cytosol. Transaldolase (EC 2.2.1.2), encoded by WP_044400381.1.
- D-Erythrose 4-phosphate + D-Xylulose 5-phosphate <-> D-Fructose 6-phosphate + Glyceraldehyde 3-phosphate in the cytosol. Transketolase (EC 2.2.1.1), no gene assigned.
- Alpha-D-Ribose 5-phosphate + D-Xylulose 5-phosphate <-> Glyceraldehyde 3-phosphate + Sedoheptulose 7-phosphate in the cytosol. Transketolase (EC 2.2.1.1), no gene assigned.
- D-Glucose 6-phosphate + NADP+ <-> 6-phospho-D-glucono-1,5-lactone + H+ + NADPH in the cytosol. Glucose 6-phosphate dehydrogenase (EC 1.1.1.49), encoded by WP_044400355.1.
- 6-phospho-D-glucono-1,5-lactone + H2O -> 6-Phospho-D-gluconate + H+ in the cytosol. 6-phosphogluconolactonase (EC 3.1.1.31), encoded by WP_044401625.1.
- 6-Phospho-D-gluconate -> 2-Dehydro-3-deoxy-D-gluconate 6-phosphate + H2O in the cytosol. 6-phosphogluconate dehydratase (EC 4.2.1.12), encoded by WP_044400346.1.
- 2-Dehydro-3-deoxy-D-gluconate 6-phosphate -> Glyceraldehyde 3-phosphate + Pyruvate in the cytosol. 2-dehydro-3-deoxy-phosphogluconate aldolase (EC 4.1.2.55), encoded by WP_044400343.1.
- D-Glucose 6-phosphate <-> Beta D glucose 6 phosphate in the cytosol. Glucose 6 phosphate isomerase (EC 5.3.1.9), encoded by WP_044400352.1.
- NADP+ + Beta D glucose 6 phosphate -> 6-phospho-D-glucono-1,5-lactone + H+ + NADPH in the cytosol. Beta-D-Glucose-6-phosphate NADP+ 1-oxoreductase (EC 1.1.1.49), encoded by WP_044400355.1.
- Alpha-D-Ribose 5-phosphate <-> D-Ribulose 5-phosphate in the cytosol. Ribose-5-phosphate isomerase (EC 5.3.1.6), encoded by WP_044403026.1.
- D-Ribulose 5-phosphate <-> D-Xylulose 5-phosphate in the cytosol. Ribulose 5-phosphate 3-epimerase (EC 5.1.3.1), encoded by WP_044396438.1.

Subsystem: Pentose phosphate pathway